One subsystem of 1307443.5 (emmamglass/PATHGENN), a genome-scale metabolic model of Fusobacterium hwasookii ChDC F206: 3 reactions and 4 genes.
The model file names no subsystems; reactions are grouped by the subsystem or pathway that their identifiers have in BiGG, VMH, KEGG or MetaCyc, so a group may be only a fragment of its pathway.
Gene identifiers with a prefix, such as taz:TREAZ_1479, appear to be sequence matches in KEGG and can belong to other species.

1. Reduced Ferredoxin:Acetylene Oxidoreductase (Atp-Hydrolysing), EC 1.18.6.1
   Ethyne + H2O + ATP + H+ + Reducedferredoxin <=> Ethylene + ADP + Phosphate + Oxidizedferredoxin  (cytosol)
   Genes: taz:TREAZ_1479 or dwd:DSCW_30950 or fhw:RN87_10125

2. rxn06890, EC 1.2.1.3
   cis-3-Chloroallyl aldehyde + H2O => cis-3-Chloroacrylic acid + 3 H+  (cytosol)
   Genes: fhw:RN87_05310

3. Chloroacetaldehyde:NAD+ oxidoreductase, EC 1.2.1.-, 1.2.1.3
   2-Chloroethanal + H2O + NAD <=> Chloroacetic acid + NADH + 2 H+  (cytosol)
   Genes: fhw:RN87_05310

Genes: taz:TREAZ_1479, dwd:DSCW_30950, fhw:RN87_10125, fhw:RN87_05310

Subsystem: Chloroalkane and chloroalkene degradation